# Pentose phosphate pathway - Rhizobium lusitanum
KEGG pathway rls00030
Organism: Rhizobium lusitanum (Prokaryotes > Bacteria > Alphaproteobacteria > Rhizobium)
Derived from the reference map by orthology, which does not show that the pathway is active here.
Class: Metabolism > Carbohydrate metabolism

Pentose phosphate pathway (Pentose phosphate cycle) (module M00004, complete in this genome)
1. beta-D-Glucose 6-phosphate => D-Glucono-1,5-lactone 6-phosphate. beta-D-Glucose 6-phosphate + NADP+ <=> D-Glucono-1,5-lactone 6-phosphate + NADPH + H+ (R02736, EC 1.1.1.363, 1.1.1.49). Catalysed by glucose-6-phosphate 1-dehydrogenase: HB780_30895. Alternatively: beta-D-Glucose 6-phosphate + NAD+ <=> D-Glucono-1,5-lactone 6-phosphate + NADH + H+ (R10907, EC 1.1.1.363). Catalysed by glucose-6-phosphate 1-dehydrogenase: HB780_30895.
2. D-Glucono-1,5-lactone 6-phosphate => 6-Phospho-D-gluconate. D-Glucono-1,5-lactone 6-phosphate + H2O <=> 6-Phospho-D-gluconate (R02035, EC 3.1.1.31). Catalysed by 6-phosphogluconolactonase: pgl (HB780_29230); 6-phosphogluconolactonase: HB780_04555.
3. 6-Phospho-D-gluconate => D-Ribulose 5-phosphate. 6-Phospho-D-gluconate + NADP+ <=> D-Ribulose 5-phosphate + CO2 + NADPH + H+ (R01528, EC 1.1.1.44). Catalysed by 6-phosphogluconate dehydrogenase: gnd (HB780_15930), gndA (HB780_16745). Alternatively: 6-Phospho-D-gluconate + NAD+ <=> D-Ribulose 5-phosphate + CO2 + NADH + H+ (R10221, EC 1.1.1.343). Catalysed by 6-phosphogluconate dehydrogenase: gnd, gndA.
4. D-Ribulose 5-phosphate <=> D-Xylulose 5-phosphate (R01529, EC 5.1.3.1). Catalysed by ribulose-phosphate 3-epimerase: HB780_04815, HB780_16405.
5. From the product of step 3: D-Ribulose 5-phosphate <=> D-Ribose 5-phosphate. D-Ribose 5-phosphate <=> D-Ribulose 5-phosphate (R01056, EC 5.3.1.6). Catalysed by ribose 5-phosphate isomerase A: rpiA (HB780_16855); ribose 5-phosphate isomerase B: rpiB (HB780_02095).
6. D-Ribose 5-phosphate + D-Xylulose 5-phosphate <=> Sedoheptulose 7-phosphate + D-Glyceraldehyde 3-phosphate. Sedoheptulose 7-phosphate + D-Glyceraldehyde 3-phosphate <=> D-Ribose 5-phosphate + D-Xylulose 5-phosphate (R01641, EC 2.2.1.1). Catalysed by transketolase: HB780_11310, HB780_11315, tkt (HB780_21275).
7. Sedoheptulose 7-phosphate + D-Glyceraldehyde 3-phosphate <=> D-Erythrose 4-phosphate + D-Fructose 6-phosphate (R08575, EC 2.2.1.2). Catalysed by transaldolase: tal (HB780_22385).
8. D-Erythrose 4-phosphate + D-Xylulose 5-phosphate <=> D-Fructose 6-phosphate + D-Glyceraldehyde 3-phosphate. D-Fructose 6-phosphate + D-Glyceraldehyde 3-phosphate <=> D-Erythrose 4-phosphate + D-Xylulose 5-phosphate (R01067, EC 2.2.1.1). Catalysed by transketolase: HB780_11310, HB780_11315, tkt.
9. D-Fructose 6-phosphate <=> alpha-D-Glucose 6-phosphate. alpha-D-Glucose 6-phosphate <=> D-Fructose 6-phosphate (R13199, EC 5.3.1.9). Catalysed by glucose-6-phosphate isomerase: pgi (HB780_28490).
10. alpha-D-Glucose 6-phosphate <=> beta-D-Glucose 6-phosphate (R02739, EC 5.3.1.9). Catalysed by glucose-6-phosphate isomerase: pgi.

Entner-Doudoroff pathway, glucose-6P => glyceraldehyde-3P + pyruvate (module M00008, complete in this genome)
1. beta-D-Glucose 6-phosphate => D-Glucono-1,5-lactone 6-phosphate. Reaction R02736 (HB780_30895), as in step 1 of module M00004.
2. D-Glucono-1,5-lactone 6-phosphate => 6-Phospho-D-gluconate. Reaction R02035 (pgl, HB780_04555), as in step 2 of module M00004.
3. 6-Phospho-D-gluconate => 2-Dehydro-3-deoxy-6-phospho-D-gluconate. 6-Phospho-D-gluconate <=> 2-Dehydro-3-deoxy-6-phospho-D-gluconate + H2O (R02036, EC 4.2.1.12). Catalysed by phosphogluconate dehydratase: edd (HB780_29225).
4. 2-Dehydro-3-deoxy-6-phospho-D-gluconate <=> D-Glyceraldehyde 3-phosphate + Pyruvate (R05605, EC 4.1.2.14). Catalysed by 2-dehydro-3-deoxyphosphogluconate aldolase / (4S)-4-hydroxy-2-oxoglutarate aldolase: HB780_22100.

Further reactions
D-arabino-Hex-3-ulose 6-phosphate <=> D-Fructose 6-phosphate (R05339, EC 5.3.1.27). Catalysed by 6-phospho-3-hexuloisomerase: HB780_00785.
D-Fructose 1,6-bisphosphate <=> D-Glyceraldehyde 3-phosphate. D-Fructose 1,6-bisphosphate <=> Glycerone phosphate + D-Glyceraldehyde 3-phosphate (R01068, EC 4.1.2.13). Catalysed by fructose-bisphosphate aldolase, class I: HB780_21300; fructose-bisphosphate aldolase, class II: HB780_03555.
D-Ribose 5-phosphate <=> 5-Phospho-alpha-D-ribose 1-diphosphate. ATP + D-Ribose 5-phosphate <=> AMP + 5-Phospho-alpha-D-ribose 1-diphosphate (R01049, EC 2.7.6.1). Catalysed by ribose-phosphate pyrophosphokinase: HB780_19035.
2-Dehydro-3-deoxy-D-gluconate => 2-Dehydro-3-deoxy-6-phospho-D-gluconate. ATP + 2-Dehydro-3-deoxy-D-gluconate <=> ADP + 2-Dehydro-3-deoxy-6-phospho-D-gluconate (R01541, EC 2.7.1.45). Catalysed by 2-dehydro-3-deoxygluconokinase: HB780_19460.
D-Xylulose 5-phosphate => D-Glyceraldehyde 3-phosphate. D-Xylulose 5-phosphate + Orthophosphate <=> Acetyl phosphate + D-Glyceraldehyde 3-phosphate + H2O (R01621, EC 4.1.2.9). Catalysed by xylulose-5-phosphate/fructose-6-phosphate phosphoketolase: HB780_00575.
D-Fructose 6-phosphate <=> D-Fructose 1,6-bisphosphate. Diphosphate + D-Fructose 6-phosphate <=> Orthophosphate + D-Fructose 1,6-bisphosphate (R00764, EC 2.7.1.90). Catalysed by diphosphate-dependent phosphofructokinase: HB780_18100.
alpha-D-Glucose 6-phosphate <=> beta-D-Fructose 6-phosphate (R02740, EC 5.3.1.9). Catalysed by glucose-6-phosphate isomerase: pgi.
D-Gluconic acid => 6-Phospho-D-gluconate. ATP + D-Gluconic acid <=> ADP + 6-Phospho-D-gluconate (R01737, EC 2.7.1.12). Catalysed by gluconokinase: HB780_29400.
D-Gluconic acid => 2-Keto-D-gluconic acid. D-Gluconic acid + FAD <=> 2-Keto-D-gluconic acid + FADH2 (R01741, EC 1.1.99.3). Catalysed by gluconate 2-dehydrogenase (acceptor) , cytochrome c subunit: HB780_12160.
D-Glycerate => 2-Phospho-D-glycerate. D-Glycerate + ATP <=> 2-Phospho-D-glycerate + ADP (R08572, EC 2.7.1.165). Catalysed by glycerate 2-kinase: HB780_03835, HB780_20670.
D-Glucono-1,5-lactone => D-Gluconic acid. D-Glucono-1,5-lactone + H2O <=> D-Gluconic acid (R01519, EC 3.1.1.17). Catalysed by gluconolactonase: HB780_04670, HB780_09195, HB780_28840.
D-Ribose <=> D-Ribose 5-phosphate. ATP + D-Ribose <=> ADP + D-Ribose 5-phosphate (R01051, EC 2.7.1.15). Catalysed by ribokinase: rbsK (HB780_03215), HB780_03245, HB780_04325, HB780_10730, HB780_28220.
alpha-D-Ribose 1-phosphate <=> D-Ribose 5-phosphate (R01057, EC 5.4.2.2). Catalysed by phosphoglucomutase: HB780_21905.
2-Deoxy-D-ribose 5-phosphate <=> D-Glyceraldehyde 3-phosphate. 2-Deoxy-D-ribose 5-phosphate <=> D-Glyceraldehyde 3-phosphate + Acetaldehyde (R01066, EC 4.1.2.4). Catalysed by deoxyribose-phosphate aldolase: deoC (HB780_27025).
Deoxyribose <=> 2-Deoxy-D-ribose 5-phosphate. 2-Deoxy-D-ribose 5-phosphate + ADP <=> Deoxyribose + ATP (R02750, EC 2.7.1.15). Catalysed by ribokinase: rbsK, HB780_03245, HB780_04325, HB780_10730, HB780_28220.
D-Glucose => D-Glucono-1,5-lactone. D-Glucose + Ubiquinone <=> D-Glucono-1,5-lactone + Ubiquinol (R06620, EC 1.1.5.2). Catalysed by quinoprotein glucose dehydrogenase: HB780_07455.
D-Ribose 1,5-bisphosphate => 5-Phospho-alpha-D-ribose 1-diphosphate. D-Ribose 1,5-bisphosphate + ATP <=> 5-Phospho-alpha-D-ribose 1-diphosphate + ADP (R06836, EC 2.7.4.23). Catalysed by ribose 1,5-bisphosphokinase: phnN (HB780_26765).

Modules complete in this genome
Pentose phosphate pathway (Pentose phosphate cycle) (M00004)
PRPP biosynthesis, ribose-5P => PRPP (M00005)
Pentose phosphate pathway, oxidative phase, glucose-6P => ribulose-5P (M00006)
Pentose phosphate pathway, non-oxidative phase, fructose-6P => ribose-5P (M00007)
Entner-Doudoroff pathway, glucose-6P => glyceraldehyde-3P + pyruvate (M00008)
